Organism: Capsicum annuum
Source: MapMan bin assignment (PLAZA 5.0)

E2 ubiquitin-conjugating protein (2):
CAN.G1164.32, CAN.G588.88

E3 ubiquitin ligase (2):
CAN.G31.6, CAN.G339.15

MapMan bin: Nutrient uptake > phosphorus assimilation > phosphate homeostasis
Identifier: 25.3.3
Parent bin: Nutrient uptake > phosphorus assimilation
Child terms with annotated genes: Nutrient uptake > phosphorus assimilation > phosphate homeostasis > E2 ubiquitin-conjugating protein (PHO2) (2); Nutrient uptake > phosphorus assimilation > phosphate homeostasis > E3 ubiquitin ligase (NLA) (2)
